Cell wall organisation > pectin > rhamnogalacturonan I > modification and degradation > alpha-L-arabinofuranosidase activities
Solanum lycopersicum, MapMan bin assignment (PLAZA 5.0)

Identifier: 21.3.2.2.4
Parent bin: Cell wall organisation > pectin > rhamnogalacturonan I > modification and degradation
Child terms with annotated genes: Cell wall organisation > pectin > rhamnogalacturonan I > modification and degradation > alpha-L-arabinofuranosidase activities > bifunctional alpha-L-arabinofuranosidase and beta-D-xylosidase (ASD) (2); Cell wall organisation > pectin > rhamnogalacturonan I > modification and degradation > alpha-L-arabinofuranosidase activities > bifunctional alpha-L-arabinofuranosidase and beta-D-xylosidase (BXL) (8)

Cell wall organisation > pectin > rhamnogalacturonan I > modification and degradation > alpha-L-arabinofuranosidase activities > bifunctional alpha-L-arabinofuranosidase and beta-D-xylosidase (ASD) (2):
LOC101258907, LOC543517

Cell wall organisation > pectin > rhamnogalacturonan I > modification and degradation > alpha-L-arabinofuranosidase activities > bifunctional alpha-L-arabinofuranosidase and beta-D-xylosidase (BXL) (8):
- Arf/Xyl1 (alpha-L-arabinofuranosidase/beta-xylosidase)
- Arf/Xyl2 (alpha-L-arabinofuranosidase/beta-xylosidase)
- Arf/Xyl3 (alpha-L-arabinofuranosidase/beta-xylosidase)
- Arf/Xyl4 (alpha-L-arabinofuranosidase/beta-xylosidase)
- LOC101264005 (probable beta-D-xylosidase 7)
- LOC543515 (beta-D-xylosidase 2)
- Solyc02g091680.4
- Solyc10g047030.3
